# SYVN1
Organism: Homo sapiens

Predicted complexes listed under this subunit:
SYVN1, FAM8A1 [hu.MAP2]
SYVN1, PLGRKT, FAM8A1 [hu.MAP]
HERPUD1, UNC50, SYVN1, GPR27 [hu.MAP3]